Butanoate metabolism - Paraburkholderia graminis
KEGG pathway pgp00650
Organism: Paraburkholderia graminis (Prokaryotes > Bacteria > Betaproteobacteria > Paraburkholderia)
The steps and any description are KEGG's general ones. This genome's genes are matched to them by orthology.
Class: Metabolism > Carbohydrate metabolism

GABA (gamma-Aminobutyrate) shunt (module M00027, complete in this genome)
1. L-Glutamate => 4-Aminobutanoate. L-Glutamate <=> 4-Aminobutanoate + CO2 (R00261, EC 4.1.1.15). Catalysed by glutamate decarboxylase: CUJ91_22245.
2. 4-Aminobutanoate <=> Succinate semialdehyde. 4-Aminobutanoate + 2-Oxoglutarate <=> Succinate semialdehyde + L-Glutamate (R01648, EC 2.6.1.19). Catalysed by 4-aminobutyrate aminotransferase: gabT (CUJ91_27365).
3. Succinate semialdehyde => Succinate. Succinate semialdehyde + NAD+ + H2O <=> Succinate + NADH + H+ (R00713, EC 1.2.1.16, 1.2.1.24). Catalysed by succinate-semialdehyde dehydrogenase / glutarate-semialdehyde dehydrogenase: CUJ91_09230, gabD (CUJ91_19120), CUJ91_27370, gabD (CUJ91_30325); succinate-semialdehyde dehydrogenase: CUJ91_06630. Alternatively: Succinate semialdehyde + NADP+ + H2O <=> Succinate + NADPH + H+ (R00714, EC 1.2.1.16, 1.2.1.79). Catalysed by succinate-semialdehyde dehydrogenase / glutarate-semialdehyde dehydrogenase: CUJ91_09230, gabD, CUJ91_27370; succinate-semialdehyde dehydrogenase: CUJ91_06630.

Ketone body biosynthesis, acetyl-CoA => acetoacetate/3-hydroxybutyrate/acetone (module M00088, partly present)
1. Acetyl-CoA <=> Acetoacetyl-CoA. 2 Acetyl-CoA <=> CoA + Acetoacetyl-CoA (R00238, EC 2.3.1.9). Catalysed by acetyl-CoA C-acetyltransferase: CUJ91_01295, CUJ91_08195, CUJ91_08220, CUJ91_09895, CUJ91_21010.
2. Acetoacetyl-CoA + Acetyl-CoA => (S)-3-Hydroxy-3-methylglutaryl-CoA. Reaction R01978. No gene is listed for this step.
3. (S)-3-Hydroxy-3-methylglutaryl-CoA => Acetoacetate + Acetyl-CoA. (S)-3-Hydroxy-3-methylglutaryl-CoA <=> Acetyl-CoA + Acetoacetate (R01360, EC 4.1.3.4). Catalysed by hydroxymethylglutaryl-CoA lyase: CUJ91_01210, CUJ91_02965, CUJ91_07440, CUJ91_23675, CUJ91_30160.
4. Acetoacetate <=> (R)-3-Hydroxybutanoate. (R)-3-Hydroxybutanoate + NAD+ <=> Acetoacetate + NADH + H+ (R01361, EC 1.1.1.30). Catalysed by 3-hydroxybutyrate dehydrogenase: CUJ91_06155, CUJ91_30710.
5. From the product of step 3: Acetoacetate => Acetone. Acetoacetate <=> Acetone + CO2 (R01366, EC 4.1.1.4). Catalysed by acetoacetate decarboxylase: CUJ91_30705.

Further reactions
Acetoacetate <=> Acetoacetyl-CoA. Succinyl-CoA + Acetoacetate <=> Succinate + Acetoacetyl-CoA (R00410, EC 2.8.3.5). Catalysed by 3-oxoacid CoA-transferase subunit A: CUJ91_12305; 3-oxoacid CoA-transferase subunit B: CUJ91_12300.
Propan-2-ol <=> Acetone. Propan-2-ol + NAD+ <=> Acetone + NADH + H+ (R10703, EC 1.1.1.-). Catalysed by alcohol dehydrogenase: CUJ91_23920, CUJ91_32130.
Methyl acetate => Methanol. Methyl acetate + H2O <=> Acetate + Methanol (R10705, EC 3.1.1.114). Catalysed by methyl acetate hydrolase: CUJ91_07540.
Succinate <=> Fumarate. Quinone + Succinate <=> Hydroquinone + Fumarate (R02164, EC 1.3.5.1). Catalysed by succinate dehydrogenase flavoprotein subunit: CUJ91_18550, CUJ91_30580; succinate dehydrogenase iron-sulfur subunit: sdhB (CUJ91_18545), sdhB (CUJ91_30585); succinate dehydrogenase cytochrome b subunit: sdhC (CUJ91_18560), sdhC (CUJ91_30570); succinate dehydrogenase membrane anchor subunit: sdhD (CUJ91_18555), sdhD (CUJ91_30575).
(R)-Malate <=> Pyruvate. (R)-Malate + NAD+ <=> Pyruvate + CO2 + NADH + H+ (R00215, EC 1.1.1.83). Catalysed by tartrate dehydrogenase/decarboxylase / D-malate dehydrogenase: CUJ91_19185, CUJ91_19785.
Pyruvate => (S)-2-Acetolactate. (S)-2-Acetolactate + CO2 <=> 2 Pyruvate (R00226, EC 2.2.1.6). Catalysed by acetolactate synthase I/II/III large subunit: CUJ91_05115, ilvB (CUJ91_05790), ilvB (CUJ91_10640), CUJ91_17740, CUJ91_22605, CUJ91_24915, CUJ91_29830, CUJ91_33555; acetolactate synthase I/III small subunit: CUJ91_05795.
(R)-Acetoin <=> (R,R)-Butane-2,3-diol. (R,R)-Butane-2,3-diol + NAD+ <=> (R)-Acetoin + NADH + H+ (R02946, EC 1.1.1.4). Catalysed by (R,R)-butanediol dehydrogenase / meso-butanediol dehydrogenase / diacetyl reductase: CUJ91_07370, CUJ91_31760; meso-butanediol dehydrogenase / (S,S)-butanediol dehydrogenase / diacetyl reductase: CUJ91_30660.
Diacetyl => (R)-Acetoin. (R)-Acetoin + NAD+ <=> Diacetyl + NADH + H+ (R02855, EC 1.1.1.303). Catalysed by (R,R)-butanediol dehydrogenase / meso-butanediol dehydrogenase / diacetyl reductase: CUJ91_07370, CUJ91_31760; meso-butanediol dehydrogenase / (S,S)-butanediol dehydrogenase / diacetyl reductase: CUJ91_30660.
Diacetyl => (S)-Acetoin. Diacetyl + NADH + H+ <=> (S)-Acetoin + NAD+ (R09078, EC 1.1.1.304). Catalysed by meso-butanediol dehydrogenase / (S,S)-butanediol dehydrogenase / diacetyl reductase: CUJ91_30660; meso-butanediol dehydrogenase / (S,S)-butanediol dehydrogenase / diacetyl reductase: CUJ91_08500.
(S)-Acetoin <=> (S,S)-Butane-2,3-diol. (S,S)-Butane-2,3-diol + NAD+ <=> (S)-Acetoin + NADH + H+ (R03707, EC 1.1.1.76). Catalysed by meso-butanediol dehydrogenase / (S,S)-butanediol dehydrogenase / diacetyl reductase: CUJ91_30660; meso-butanediol dehydrogenase / (S,S)-butanediol dehydrogenase / diacetyl reductase: CUJ91_08500.
Butanal => Butanoyl-CoA. Butanal + CoA + NAD+ <=> Butanoyl-CoA + NADH + H+ (R01172, EC 1.2.1.10). Catalysed by acetaldehyde dehydrogenase: CUJ91_31735.
Butanoyl-CoA => Crotonoyl-CoA. Butanoyl-CoA + FAD <=> FADH2 + Crotonoyl-CoA (R01175, EC 1.3.8.1). Catalysed by butyryl-CoA dehydrogenase: CUJ91_01285.
Crotonoyl-CoA => Butanoyl-CoA. Butanoyl-CoA + NAD+ <=> Crotonoyl-CoA + NADH + H+ (R01171, EC 1.3.1.44). Catalysed by enoyl-[acyl-carrier protein] reductase / trans-2-enoyl-CoA reductase (NAD+): CUJ91_08935.
Crotonoyl-CoA <=> (S)-3-Hydroxybutanoyl-CoA. (S)-3-Hydroxybutanoyl-CoA <=> Crotonoyl-CoA + H2O (R03026, EC 4.2.1.150, 4.2.1.17). Catalysed by enoyl-CoA hydratase: CUJ91_15825; short-chain-enoyl-CoA hydratase: CUJ91_29315.
(S)-3-Hydroxybutanoyl-CoA <=> Acetoacetyl-CoA. (S)-3-Hydroxybutanoyl-CoA + NAD+ <=> Acetoacetyl-CoA + NADH + H+ (R01975, EC 1.1.1.35). Catalysed by 3-hydroxyacyl-CoA dehydrogenase: CUJ91_02265, CUJ91_08610, CUJ91_12200.
(S)-3-Hydroxybutanoyl-CoA <=> Acetoacetyl-CoA. (S)-3-Hydroxybutanoyl-CoA + NADP+ <=> Acetoacetyl-CoA + NADPH + H+ (R01976, EC 1.1.1.157). Catalysed by 3-hydroxybutyryl-CoA dehydrogenase: CUJ91_06015, CUJ91_30460.
(R)-3-Hydroxybutanoyl-CoA <=> Acetoacetyl-CoA. (R)-3-Hydroxybutanoyl-CoA + NADP+ <=> Acetoacetyl-CoA + NADPH + H+ (R01977, EC 1.1.1.36). Catalysed by acetoacetyl-CoA reductase: CUJ91_08200, CUJ91_32090.
(R)-3-Hydroxybutanoyl-CoA <=> Poly-beta-hydroxybutyrate. n (R)-3-Hydroxybutanoyl-CoA <=> Poly-beta-hydroxybutyrate + n CoA (R04254, EC 2.3.1.304). Catalysed by poly[(R)-3-hydroxyalkanoate] polymerase subunit PhaC: CUJ91_08190.
Poly-beta-hydroxybutyrate <=> (R)-3-((R)-3-Hydroxybutanoyloxy)butanoate. Poly-beta-hydroxybutyrate + H2O <=> Poly[(R)-3-hydroxybutanoate]x + (R)-3-((R)-3-Hydroxybutanoyloxy)butanoate (R05118, EC 3.1.1.75). Catalysed by poly(3-hydroxybutyrate) depolymerase: CUJ91_05065.
(R)-3-((R)-3-Hydroxybutanoyloxy)butanoate <=> (R)-3-Hydroxybutanoate. (R)-3-((R)-3-Hydroxybutanoyloxy)butanoate + H2O <=> 2 (R)-3-Hydroxybutanoate (R00048, EC 3.1.1.22). Catalysed by hydroxybutyrate-dimer hydrolase: CUJ91_19600.
meso-2,3-Butanediol <=> (S)-Acetoin. meso-2,3-Butanediol + NAD+ <=> (S)-Acetoin + NADH + H+ (R10504, EC 1.1.1.-). Catalysed by (R,R)-butanediol dehydrogenase / meso-butanediol dehydrogenase / diacetyl reductase: CUJ91_07370, CUJ91_31760.
meso-2,3-Butanediol <=> (R)-Acetoin. meso-2,3-Butanediol + NAD+ <=> (R)-Acetoin + NADH + H+ (R10505, EC 1.1.1.-). Catalysed by meso-butanediol dehydrogenase / (S,S)-butanediol dehydrogenase / diacetyl reductase: CUJ91_30660; meso-butanediol dehydrogenase / (S,S)-butanediol dehydrogenase / diacetyl reductase: CUJ91_08500.

Modules complete in this genome
GABA (gamma-Aminobutyrate) shunt (M00027)
